Molybdopterin biosynthesis in Catenovulum sediminis WS1-A

Genome GCF_007289895.1 (Gammaproteobacteria); 11 of 12 orthologous groups present.

- ModA, ABC-type molybdate transport system, periplasmic component (COG0725): FNT16_RS15585 (WP_143872449.1, 258 aa)
- ModB, ABC-type molybdate transport system, permease component (COG4149): FNT16_RS15580 (WP_143872448.1, 231 aa)
- ModC, ABC-type molybdate transport system, ATPase component (COG4148): FNT16_RS15575 (WP_143872447.1, 380 aa)
- MoaA, GTP 3',8-cyclase MoaA (COG2896; EC 4.1.99.22): FNT16_RS03875 (WP_143870310.1, 324 aa)
  GTP + AH2 + S-adenosyl-L-methionine = (8S)-3',8-cyclo-7,8-dihydroguanosine 5'-triphosphate + 5'-deoxyadenosine + L-methionine + A + H(+)
- MoaC, Molybdenum cofactor biosynthesis enzyme MoaC (COG0315; EC 4.6.1.17): FNT16_RS03860 (WP_143870307.1, 157 aa)
  (8S)-3',8-cyclo-7,8-dihydroguanosine 5'-triphosphate = cyclic pyranopterin phosphate + diphosphate
- MoaE, Molybdopterin synthase catalytic subunit MoaE (COG0314; EC 2.8.1.12): FNT16_RS02700 (WP_143870111.1, 147 aa)
  2 [molybdopterin-synthase sulfur-carrier protein]-C-terminal-Gly-aminoethanethioate + cyclic pyranopterin phosphate + H2O = molybdopterin + 2 [molybdopterin-synthase sulfur-carrier protein]-C-terminal Gly-Gly + 2 H(+)
- MoaD, Molybdopterin synthase sulfur carrier subunit MoaD (COG1977; EC 2.8.1.12): FNT16_RS03855 (WP_143870306.1, 82 aa)
  2 [molybdopterin-synthase sulfur-carrier protein]-C-terminal-Gly-aminoethanethioate + cyclic pyranopterin phosphate + H2O = molybdopterin + 2 [molybdopterin-synthase sulfur-carrier protein]-C-terminal Gly-Gly + 2 H(+)
- MobA, Molybdopterin-guanine dinucleotide biosynthesis protein A (COG0746; EC 2.7.7.77): FNT16_RS03870 (WP_143870309.1, 201 aa)
  Mo-molybdopterin + GTP + H(+) = Mo-molybdopterin guanine dinucleotide + diphosphate
- ThiF, Molybdopterin biosynthesis adenylyltransferase (COG0476; EC 2.7.7.80): FNT16_RS11170 (WP_143871654.1, 252 aa)
  [molybdopterin-synthase sulfur-carrier protein]-C-terminal Gly-Gly + ATP + H(+) = [molybdopterin-synthase sulfur-carrier protein]-C-terminal Gly-Gly-AMP + diphosphate
- MoeA, Molybdopterin Mo-transferase (COG0303; EC 2.10.1.1): FNT16_RS12805 (WP_185976592.1, 406 aa)
  adenylyl-molybdopterin + molybdate = Mo-molybdopterin + AMP + H(+)
- MoaB, Molybdopterin adenylyltransferase MoaB/MogA (COG0521; EC 2.7.7.75): FNT16_RS03865 (WP_143870308.1, 181 aa)
  molybdopterin + ATP + H(+) = adenylyl-molybdopterin + diphosphate
Not found in this genome: MobB (COG1763)
